Organism: Musa balbisiana
Source: MbalbisianaCyc enzyme list, placed on PMN pathways by enzyme name (computationally predicted pathway/genome database)

Steps:
1. chlorophyll a + 3 H+ => pheophytin a + Mg2+ (EC 4.99.1.10)
   no enzyme is linked to this step in the database
2. pheophytin a + H2O => pheophorbide a + phytol + 2 H+ (EC 3.1.1.14)
   enzyme: pheophytinase a, encoded by ITC1587_BCHR10_G31117, ITC1587_BCHRUN_RANDOM_G37058, ITC1587_BCHR11_G33757, ITC1587_BCHR7_G19065, ITC1587_BCHR8_G22917
   enzyme: Chlorophyllase, encoded by ITC1587_BCHR3_G07788
3. pheophorbide a + dioxygen + 2 reduced ferredoxin [iron-sulfur] cluster + 2 H+ => epoxypheophorbide a + H2O + 2 oxidized ferredoxin [iron-sulfur] cluster
   enzyme: pheophorbide a oxygenase, encoded by ITC1587_BCHR2_G04187, ITC1587_BCHR7_G20112, ITC1587_BCHR4_G10543, ITC1587_BCHR4_G10970
4. epoxypheophorbide a + H2O => red chlorophyll catabolite (spontaneous)
5. red chlorophyll catabolite + 2 reduced ferredoxin [iron-sulfur] cluster + 2 H+ => primary fluorescent chlorophyll catabolite + 2 oxidized ferredoxin [iron-sulfur] cluster (EC 1.3.7.12)
   enzyme: red chlorophyll catabolite reductase, encoded by ITC1587_BCHR9_G28187

Genes (11): ITC1587_BCHR10_G31117, ITC1587_BCHR3_G07788, ITC1587_BCHRUN_RANDOM_G37058, ITC1587_BCHR11_G33757, ITC1587_BCHR7_G19065, ITC1587_BCHR8_G22917, ITC1587_BCHR2_G04187, ITC1587_BCHR7_G20112, ITC1587_BCHR4_G10543, ITC1587_BCHR4_G10970, ITC1587_BCHR9_G28187

The pathway described above is: chlorophyll a degradation II

Identifier: PWY-6927
Pathway class: Chlorophyll a Degradation
Linked pathways: chlorophyll a -> chlorophyll cycle
Evidence in the reference record: computational

Summary (from the reference record of this pathway):
General Background Chlorophyll degradation, corresponding to the loss of green color, is an integral part of leaf senescence and fruit ripening [PMID 16113212, 15012204, 10767575, 12675736]. Chlorophyll degradation may follow one of two routes, likely depending on the physiogical context in which it occurs. This pathway, chlorophyll a degradation II, begins in the chloroplast and may be the primary route for chlorophyll degradation in senescing leaves in Arabidopsis thaliana col and other species, such as broccoli (Brassica oleracea) [PMID 19304936, 20727617]. Meanwhile, the chlorophyll a degradation I pathway may be cytosolic and may operate during fruit senescence and in response to pathogens and wounding [PMID 15598807, 18633118]. Both of these pathways appear to lead to the production of a colourless, blue-fluorescing intermediate (primary fluorescent chlorophyll catabolite or pFCC) via the formation of a red chlorophyll catabolite (RCC). Following export of pFCC from the chloroplast, the final steps of chlorophyll catabolism are species-specific and involve a diversity of modifications of pFCC before the catabolites are finally stored in the vacuole in the form of a nonfluorescent chlorophyll catabolite, or NCCs [PMID 15012204, 16448336]. NCCs share a common tetrapyrrolic skeleton with an oxygenolytically opened porphyrin macrocycle, with peripheral, species-specific modification at several side chains within different NCCs. The final conversion of modified FCCs to NCCs is a non-enzymatic reaction catalyzed by the acidic vacuolar pH. About This Pathway In this route of chlorophyll degradation, the magnesium is removed from chlorophyll a prior to the dephytylation step. The first enzyme in this pathway has not been discovered to date, but the pheophyinase (PPH) enzyme catalyzing the second reaction in Arabidopsis thaliana col has been identified and characterized [PMID 19304936]. Evidence for this alternative route was collected after it was observed that the two chlorophyllases that catalyze the first step of the chlorophyll a degradation I variant pathway are not required for chlorophyll breakdown during leaf senescence in Arabidopsis thaliana col [PMID 17996203]. It was also noted that PPH transcript levels are upregulated in senescing Arabidopsis leaves [PMID 19304936]. The next two steps, which are shared by both variant pathways, are decisive in the loss of green colour. The ring-opening of, and production of the first identifiable colourless product pFCC from pheophorbide a requires two proteins from gerontoplasts membranes and stroma. Opening of the ring through oxygenolysis of pheophorbide a is catalyzed by the membrane-localized, nonheme iron-containing monooxygenase, pheophorbide a oxygenase (PaO) which yields red bilin RCC. This compound is channeled to RCCR which further reduces it to form pFCC. Both enzymes use reduced ferredoxin as immediate electron donor [PMID 15012204].
